galactolipid biosynthesis I

Organism: Rosa multiflora
Source: RmultifloraCyc enzyme list, placed on PMN pathways by enzyme name (computationally predicted pathway/genome database)

Reaction steps:
1. UDP-α-D-galactose + a 1,2-diacyl-sn-glycerol => a 1,2-diacyl-3-O-(β-D-galactopyranosyl)-sn-glycerol + UDP + H+ (EC 2.4.1.46; 2.4.1.46-RXN)
   enzyme: monogalactosyldiacylglycerol synthase, encoded by RMU_SC0016592.1_G000001, RMU_SC0000540.1_G000032, RMU_SC0006064.1_G000001, RMU_SC0019370.1_G000003, RMU_SC0007105.1_G000003, RMU_SC0037595.1_G000001, RMU_CO8187728.1_G000001, RMU_SC0003367.1_G000024, RMU_CO8222200.1_G000001
2. 2 1,2-diacyl-3-O-(β-D-galactopyranosyl)-sn-glycerol => a 1,2-diacyl-sn-glycerol + a 1,2-diacyl-3-O-[β-D-galactosyl-(1→6)-β-D-galactosyl]-sn-glycerol (EC 2.4.1.184; RXN-1226)
   enzyme: beta-monogalactosyldiacylglycerol galactosyltransferase, encoded by RMU_CO8494203.1_G000001, RMU_SC0014286.1_G000004, RMU_CO7962658.1_G000001
3. a 1,2-diacyl-3-O-(β-D-galactopyranosyl)-sn-glycerol + a 1,2-diacyl-3-O-[β-D-galactosyl-(1→6)-β-D-galactosyl]-sn-glycerol => a trigalactosyldiacylglycerol + a 1,2-diacyl-sn-glycerol (EC 2.4.1.184; RXN-9721)
   no enzyme is linked to this step in the database
4. a 1,2-diacyl-3-O-(β-D-galactopyranosyl)-sn-glycerol + a trigalactosyldiacylglycerol => a tetragalactosyldiacylglycerol + a 1,2-diacyl-sn-glycerol (EC 2.4.1.184; RXN-16635)
   no enzyme is linked to this step in the database
5. UDP-α-D-galactose + a 1,2-diacyl-3-O-(β-D-galactopyranosyl)-sn-glycerol => an α,β-digalactosyldiacylglycerol + UDP + H+ (EC 2.4.1.241; RXN-1225)
   enzyme: digalactosyldiacylglycerol synthase, encoded by RMU_SC0000441.1_G000087, RMU_SC0000596.1_G000001, RMU_SC0001207.1_G000084, RMU_SC0001809.1_G000063, RMU_CO8051134.1_G000001, RMU_SC0008840.1_G000014, RMU_CO8168836.1_G000001, RMU_CO8275807.1_G000001, RMU_CO8340785.1_G000001
   follows step 1

Genes (21): RMU_SC0016592.1_G000001, RMU_SC0000540.1_G000032, RMU_SC0006064.1_G000001, RMU_SC0019370.1_G000003, RMU_SC0007105.1_G000003, RMU_SC0037595.1_G000001, RMU_CO8187728.1_G000001, RMU_SC0003367.1_G000024, RMU_CO8222200.1_G000001, RMU_CO8494203.1_G000001, RMU_SC0014286.1_G000004, RMU_CO7962658.1_G000001, RMU_SC0000441.1_G000087, RMU_SC0000596.1_G000001, RMU_SC0001207.1_G000084, RMU_SC0001809.1_G000063, RMU_CO8051134.1_G000001, RMU_SC0008840.1_G000014, RMU_CO8168836.1_G000001, RMU_CO8275807.1_G000001, RMU_CO8340785.1_G000001

Identifier: PWY-401
Synonyms: galactosylglyceride biosynthesis I; glycosylglyceride biosynthesis
Pathway class: Glycolipid Biosynthesis
Evidence in the reference record: computational

Summary (from the reference record of this pathway):
General Info Phosphoglycerides (phospholipids) are major membrane lipids found in nature which have phosphate as their hydrophilic heads. In contrast, the plant plastid (including chloroplast) membrane only has phosphoglycerides as a minor constituent. Instead, glycosylglycerides (glycolipids) are the main membrane lipids, which have sugars as their hydrophilic heads. There are three important glycosylglycerides: monogalactosyldiacylglycerol (MGDG), digalactosyldiacylglycerol (DGDG), and sulfoquinovosyldiacylglycerol (SQDG, see sulfolipid biosynthesis). Both MGDG and DGDG have galactose as the sugar group and are also known as galactolipids. SQDG has sulfoquinovose as the sugar group and is thus known as sulfolipid. All these glycosylglycerides are synthesized within the chloroplast using diacylglycerol (DAG) as the substrate. In plants, DAG and DAG-derived glycosylglycerides are classified as either prokaryotic or eukaryotic. The prokaryotic pathway uses fatty acids synthesized de novo in plastids. Because of the substrate specificity of plastid acyltransferases, the DAG pool made from the prokaryotic pathway has 16-carbon fatty acids at the sn-2 position of glycerol backbone, and 18-carbon at the sn-1 position. The C18/C16 structure is similar to that of cyanobacteria glycerolipids and is called prokaryotic. In the eukaryotic pathway, fatty acids synthesized in plastids are exported to cytosol, and are used in endoplasmic reticulum for the synthesis of DAG. Because of the substrate specificity of ER isozyme acyltransferases, the DAG pool is highly enriched with 18-carbon fatty acids at sn-1 and sn-2 positions. The C18/C18 structure is only found in eukaryotic lipids, and is thus called eukaryotic. About this pathway In Arabidopsis, MGD1 and DGD1 are responsible for the bulk of MGDG and DGDG biosynthesis, respectively. MGD2, MGD3 and DGD2 are of conditional importance in glycolipid biosynthesis when the plants are under phosphate deprivation. In addition to MGDG and DGDG, under certain circumstances, plants can synthesize higher galactosylated forms of galactoglycerolipids by a galactolipid:galactolipid galactosyltransferase (GGGT). The GGGT activity is not detectable in plants under normal growth conditions. Since GGGT activity also generates a DAG molecule, by providing DAG, it is postulated to be involved in remodeling of MGDG or triacylglycerol biosynthesis in extreme conditions.
